# Lysine degradation - Mariniflexile rhizosphaerae
KEGG pathway marf00310
Organism: Mariniflexile rhizosphaerae (Prokaryotes > Bacteria > Bacteroidota > Mariniflexile)
Genes are placed on KEGG's reference pathway by orthology. The organism may not use every step.
Class: Metabolism > Amino acid metabolism

Reactions:
  5-Oxopentanoate <=> Glutarate. 5-Oxopentanoate + NAD+ + H2O <=> Glutarate + NADH + H+ (R02401, EC 1.2.1.20). Catalysed by succinate-semialdehyde dehydrogenase / glutarate-semialdehyde dehydrogenase: CJ739_244.
  Glutaryl-CoA => Crotonoyl-CoA. Glutaryl-CoA + Electron-transferring flavoprotein <=> Crotonoyl-CoA + Reduced electron-transferring flavoprotein + CO2 (R02488, EC 1.3.8.6). Catalysed by glutaryl-CoA dehydrogenase: CJ739_1124.
  Acetoacetyl-CoA => Acetyl-CoA. 2 Acetyl-CoA <=> CoA + Acetoacetyl-CoA (R00238, EC 2.3.1.9). Catalysed by acetyl-CoA C-acetyltransferase: CJ739_2955.
  L-2-Aminoadipate 6-semialdehyde <=> L-2-Aminoadipate (R13037). Catalysed by L-aminoadipate-semialdehyde dehydrogenase: CJ739_1688.
  [Dihydrolipoyllysine-residue succinyltransferase] S-glutaryldihydrolipoyllysine => Glutaryl-CoA. Glutaryl-CoA + Enzyme N6-(dihydrolipoyl)lysine <=> CoA + [Dihydrolipoyllysine-residue succinyltransferase] S-glutaryldihydrolipoyllysine (R02571, EC 2.3.1.61). Catalysed by 2-oxoglutarate dehydrogenase E2 component (dihydrolipoamide succinyltransferase): CJ739_1910, CJ739_2741.
  Enzyme N6-(dihydrolipoyl)lysine => Enzyme N6-(lipoyl)lysine. Enzyme N6-(dihydrolipoyl)lysine + NAD+ <=> Enzyme N6-(lipoyl)lysine + NADH + H+ (R07618, EC 1.8.1.4). Catalysed by dihydrolipoyl dehydrogenase: CJ739_2942, CJ739_3955.
  4-Trimethylammoniobutanal => 4-Trimethylammoniobutanoate. 4-Trimethylammoniobutanal + NAD+ + H2O <=> 4-Trimethylammoniobutanoate + NADH + H+ (R03283, EC 1.2.1.3). Catalysed by aldehyde dehydrogenase (NAD+): CJ739_3644.
